Pathway: C5-Branched dibasic acid metabolism - Temperatibacter marinus
KEGG pathway tmk00660
Organism: Temperatibacter marinus (Prokaryotes > Bacteria > Alphaproteobacteria > Temperatibacter)
Projected from a reference pathway through KEGG orthologs, so not all of it need apply to this organism.
Class: Metabolism > Carbohydrate metabolism

Isoleucine biosynthesis, pyruvate => 2-oxobutanoate (module M00535, partly present):
1. Pyruvate => (R)-2-Methylmalate. Reaction R07399. No gene is listed for this step.
2. (R)-2-Methylmalate <=> 2-Methylmaleate. (R)-2-Methylmalate <=> 2-Methylmaleate + H2O (R03896, EC 4.2.1.35). Catalysed by 3-isopropylmalate/(R)-2-methylmalate dehydratase large subunit: QGN29_03915, leuC (QGN29_04020), leuC (QGN29_09755); 3-isopropylmalate/(R)-2-methylmalate dehydratase small subunit: leuD (QGN29_03920), leuD (QGN29_04025), leuD (QGN29_09760).
3. 2-Methylmaleate <=> D-erythro-3-Methylmalate. 2-Methylmaleate + H2O <=> D-erythro-3-Methylmalate (R03898, EC 4.2.1.35). Catalysed by 3-isopropylmalate/(R)-2-methylmalate dehydratase large subunit: QGN29_03915, leuC; 3-isopropylmalate/(R)-2-methylmalate dehydratase small subunit: leuD.
4. D-erythro-3-Methylmalate <=> 2-Oxobutanoate. 2-Oxobutanoate + CO2 + NADH + H+ <=> D-erythro-3-Methylmalate + NAD+ (R00994, EC 1.1.1.85). Catalysed by 3-isopropylmalate dehydrogenase: leuB (QGN29_09765).

Further reactions:
Pyruvate => (S)-2-Acetolactate. (S)-2-Acetolactate + CO2 <=> 2 Pyruvate (R00226, EC 2.2.1.6). Catalysed by acetolactate synthase I/II/III large subunit: QGN29_00935, QGN29_08780, QGN29_11010; acetolactate synthase I/III small subunit: ilvN (QGN29_11015).
Itaconate <=> Itaconyl-CoA. ATP + Itaconate + CoA <=> ADP + Orthophosphate + Itaconyl-CoA (R02404, EC 6.2.1.5). Catalysed by succinyl-CoA synthetase alpha subunit: sucD (QGN29_08720); succinyl-CoA synthetase beta subunit: sucC (QGN29_08715).
